Glutathione metabolism - Remersonia thermophila
KEGG pathway rthe00480
Organism: Remersonia thermophila (Eukaryotes > Fungi > Ascomycetes > Sordariomycetes)
Projected from a reference pathway through KEGG orthologs, so not all of it need apply to this organism.
Class: Metabolism > Metabolism of other amino acids

## Glutathione biosynthesis, glutamate => glutathione (module M00118, complete in this genome)
1. L-Glutamate => gamma-L-Glutamyl-L-cysteine. ATP + L-Glutamate + L-Cysteine <=> ADP + Orthophosphate + gamma-L-Glutamyl-L-cysteine (R00894, EC 6.3.2.2). Catalysed by glutamate---cysteine ligase catalytic subunit: VTJ83DRAFT_7332 (98128787); glutamate---cysteine ligase regulatory subunit: VTJ83DRAFT_7395 (98128856).
2. gamma-L-Glutamyl-L-cysteine => Glutathione. ATP + gamma-L-Glutamyl-L-cysteine + Glycine <=> ADP + Orthophosphate + Glutathione (R00497, EC 6.3.2.3). Catalysed by glutathione synthase: VTJ83DRAFT_1038 (98121797).

## Further reactions
- 5-Oxoproline => L-Glutamate. ATP + 5-Oxoproline + 2 H2O <=> ADP + Orthophosphate + L-Glutamate (R00251, EC 3.5.2.9). Catalysed by 5-oxoprolinase (ATP-hydrolysing): VTJ83DRAFT_7190 (98128629).
- NADPH + Glutathione disulfide => NADP+ + Glutathione. 2 Glutathione + NADP+ <=> Glutathione disulfide + NADPH + H+ (R00115, EC 1.8.1.7). Catalysed by glutathione reductase (NADPH): VTJ83DRAFT_6381 (98127730).
- Glutathione => Cys-Gly + L-Glutamate. Glutathione + H2O <=> Cys-Gly + L-Glutamate (R00494, EC 3.4.19.13). Catalysed by gamma-glutamyltranspeptidase / glutathione hydrolase: VTJ83DRAFT_3488 (98124515), VTJ83DRAFT_6613 (98127988).
- Cys-Gly => Glycine + L-Cysteine. Cys-Gly + H2O <=> L-Cysteine + Glycine (R00899, EC 3.4.13.-). Catalysed by Cys-Gly metallodipeptidase DUG1: VTJ83DRAFT_4091 (98125186).
- Glutathione + L-Amino acid => (5-L-Glutamyl)-L-amino acid + Cys-Gly. Glutathione + L-Amino acid <=> Cys-Gly + (5-L-Glutamyl)-L-amino acid (R01262, EC 2.3.2.2). Catalysed by gamma-glutamyltranspeptidase / glutathione hydrolase: VTJ83DRAFT_3488, VTJ83DRAFT_6613.
- RX + Glutathione => R-S-Glutathione. RX + Glutathione <=> Halide + R-S-Glutathione (R03522, EC 2.5.1.18). Catalysed by glutathione S-transferase: VTJ83DRAFT_1534 (98122348).
- R-S-Glutathione => R-S-Cysteinylglycine + L-Glutamate. R-S-Glutathione + H2O <=> R-S-Cysteinylglycine + L-Glutamate (R03916, EC 2.3.2.2). Catalysed by gamma-glutamyltranspeptidase / glutathione hydrolase: VTJ83DRAFT_3488, VTJ83DRAFT_6613.
- R-S-Cysteinylglycine => S-Substituted L-cysteine + Glycine. R-S-Cysteinylglycine + H2O <=> S-Substituted L-cysteine + Glycine (R04951, EC 3.4.13.-). Catalysed by Cys-Gly metallodipeptidase DUG1: VTJ83DRAFT_4091.
- Glutathione <=> Cys-Gly + 5-Oxoproline (R11861, EC 4.3.2.7). Catalysed by glutathione-specific gamma-glutamylcyclotransferase: VTJ83DRAFT_2023 (98122892).
- Glutathione => Glutathione disulfide. 2 Glutathione + ROOH <=> Glutathione disulfide + H2O + ROH (R12578, EC 1.11.1.27). Catalysed by glutaredoxin/glutathione-dependent peroxiredoxin: VTJ83DRAFT_3067 (98124051).
- Tryparedoxin => Tryparedoxin disulfide. 2'-Deoxyribonucleoside diphosphate + Tryparedoxin disulfide + H2O <=> Ribonucleoside diphosphate + Tryparedoxin (R08363, EC 1.17.4.1). Catalysed by ribonucleoside-diphosphate reductase subunit M1: VTJ83DRAFT_6287 (98127625); ribonucleoside-diphosphate reductase subunit M2: VTJ83DRAFT_1270 (98122055).
- Trypanothione => Trypanothione disulfide. 2'-Deoxyribonucleoside diphosphate + Trypanothione disulfide + H2O <=> Ribonucleoside diphosphate + Trypanothione (R08364, EC 1.17.4.1). Catalysed by ribonucleoside-diphosphate reductase subunit M1: VTJ83DRAFT_6287; ribonucleoside-diphosphate reductase subunit M2: VTJ83DRAFT_1270.
- NADP+ => NADPH. Isocitrate + NADP+ <=> 2-Oxoglutarate + CO2 + NADPH + H+ (R00267, EC 1.1.1.42). Catalysed by isocitrate dehydrogenase: VTJ83DRAFT_7430 (98128896).
- NADP+ => NADPH. 6-Phospho-D-gluconate + NADP+ <=> D-Ribulose 5-phosphate + CO2 + NADPH + H+ (R01528, EC 1.1.1.44). Catalysed by 6-phosphogluconate dehydrogenase: VTJ83DRAFT_2190 (98123077).
- NADP+ => NADPH. beta-D-Glucose 6-phosphate + NADP+ <=> D-Glucono-1,5-lactone 6-phosphate + NADPH + H+ (R02736, EC 1.1.1.363, 1.1.1.49). Catalysed by glucose-6-phosphate 1-dehydrogenase: VTJ83DRAFT_501 (98126207).
- L-Ornithine => Putrescine. L-Ornithine <=> Putrescine + CO2 (R00670, EC 4.1.1.17). Catalysed by ornithine decarboxylase: VTJ83DRAFT_5687 (98126958).
- Putrescine => Spermidine. S-Adenosylmethioninamine + Putrescine <=> 5'-Methylthioadenosine + Spermidine (R01920, EC 2.5.1.16). Catalysed by spermidine synthase: VTJ83DRAFT_3550 (98124585).
- Cadaverine => Aminopropylcadaverine. S-Adenosylmethioninamine + Cadaverine <=> 5'-Methylthioadenosine + Aminopropylcadaverine (R08359, EC 2.5.1.16). Catalysed by spermidine synthase: VTJ83DRAFT_3550.

## Modules complete in this genome
- Glutathione biosynthesis, glutamate => glutathione (M00118)
